Pathway: Carbon fixation in photosynthetic organisms - Streptococcus didelphis
KEGG pathway sdid00710
Organism: Streptococcus didelphis (Prokaryotes > Bacteria > Bacilli > Streptococcus)
Genes are placed on KEGG's reference pathway by orthology. The organism may not use every step.
Only part of this genome's gene assignments is listed here.
Class: Metabolism > Energy metabolism

[Reactions]
  3-Phospho-D-glyceroyl phosphate => D-Glyceraldehyde 3-phosphate. D-Glyceraldehyde 3-phosphate + Orthophosphate + NAD+ <=> 3-Phospho-D-glyceroyl phosphate + NADH + H+ (R01061, EC 1.2.1.12). Catalysed by glyceraldehyde 3-phosphate dehydrogenase (phosphorylating): gap (N1495_01820).
  D-Glyceraldehyde 3-phosphate <=> Glycerone phosphate (R01015, EC 5.3.1.1). Catalysed by triosephosphate isomerase (TIM): tpiA (N1495_06565).
  D-Glyceraldehyde 3-phosphate + Glycerone phosphate => D-Fructose 1,6-bisphosphate. D-Fructose 1,6-bisphosphate <=> Glycerone phosphate + D-Glyceraldehyde 3-phosphate (R01068, EC 4.1.2.13). Catalysed by fructose-bisphosphate aldolase, class II: N1495_00270.
  D-Fructose 6-phosphate + D-Glyceraldehyde 3-phosphate <=> D-Erythrose 4-phosphate + D-Xylulose 5-phosphate (R01067, EC 2.2.1.1). Catalysed by transketolase: tkt (N1495_08100).
  D-Erythrose 4-phosphate + Glycerone phosphate => Sedoheptulose 1,7-bisphosphate. Sedoheptulose 1,7-bisphosphate <=> Glycerone phosphate + D-Erythrose 4-phosphate (R01829, EC 4.1.2.13). Catalysed by fructose-bisphosphate aldolase, class II: N1495_00270.
  Sedoheptulose 7-phosphate + D-Glyceraldehyde 3-phosphate <=> D-Ribose 5-phosphate + D-Xylulose 5-phosphate (R01641, EC 2.2.1.1). Catalysed by transketolase: tkt.
  D-Ribose 5-phosphate <=> D-Ribulose 5-phosphate (R01056, EC 5.3.1.6). Catalysed by ribose 5-phosphate isomerase A: rpiA (N1495_04640).
